LPS O-antigen biosynthesis in Legionella parisiensis

Class: Bacterial outer membrane biogenesis. Proteins placed by automatic annotation (unreviewed entries).

Member: dTDP-4-dehydrorhamnose reductase (EC 1.1.1.133). Genes: rmlD_1 (lpari_03360, A0A1E5JM93), rmlD_2 (lpari_03748, A0A1E5JMK1)
  dTDP-beta-L-rhamnose + NADP(+) = dTDP-4-dehydro-beta-L-rhamnose + NADPH + H(+) [RHEA:21796]
